C5-Branched dibasic acid metabolism - Salinicola sp. JS01
KEGG pathway sajs00660
Organism: Salinicola sp. JS01 (Prokaryotes > Bacteria > other Gammaproteobacteria > Salinicola)
The steps and any description are KEGG's general ones. This genome's genes are matched to them by orthology.
Class: Metabolism > Carbohydrate metabolism

Isoleucine biosynthesis, pyruvate => 2-oxobutanoate (module M00535, partly present)
1) Pyruvate => (R)-2-Methylmalate. Reaction R07399. No gene is listed for this step.
2) (R)-2-Methylmalate <=> 2-Methylmaleate. (R)-2-Methylmalate <=> 2-Methylmaleate + H2O (R03896, EC 4.2.1.35). Catalysed by 3-isopropylmalate/(R)-2-methylmalate dehydratase large subunit: leuC (QO259_10825); 3-isopropylmalate/(R)-2-methylmalate dehydratase small subunit: leuD (QO259_10820).
3) 2-Methylmaleate <=> D-erythro-3-Methylmalate. 2-Methylmaleate + H2O <=> D-erythro-3-Methylmalate (R03898, EC 4.2.1.35). Catalysed by 3-isopropylmalate/(R)-2-methylmalate dehydratase large subunit: leuC; 3-isopropylmalate/(R)-2-methylmalate dehydratase small subunit: leuD.
4) D-erythro-3-Methylmalate <=> 2-Oxobutanoate. 2-Oxobutanoate + CO2 + NADH + H+ <=> D-erythro-3-Methylmalate + NAD+ (R00994, EC 1.1.1.85). Catalysed by 3-isopropylmalate dehydrogenase: leuB (QO259_10815).

Further reactions
Pyruvate => Parapyruvate. Parapyruvate <=> 2 Pyruvate (R00008, EC 4.1.3.17). Catalysed by 4-hydroxy-4-methyl-2-oxoglutarate aldolase: QO259_13015.
Pyruvate => (S)-2-Acetolactate. (S)-2-Acetolactate + CO2 <=> 2 Pyruvate (R00226, EC 2.2.1.6). Catalysed by acetolactate synthase I/II/III large subunit: QO259_12400; acetolactate synthase I/III small subunit: ilvN (QO259_00525).
Itaconate <=> Itaconyl-CoA. ATP + Itaconate + CoA <=> ADP + Orthophosphate + Itaconyl-CoA (R02404, EC 6.2.1.5). Catalysed by succinyl-CoA synthetase alpha subunit: sucD (QO259_11595); succinyl-CoA synthetase beta subunit: sucC (QO259_11600).
Itaconyl-CoA <=> Itaconate. Succinyl-CoA + Itaconate <=> Succinate + Itaconyl-CoA (R02407, EC 2.8.3.-). Catalysed by itaconate CoA-transferase: QO259_05855.
(3S)-Citramalyl-CoA <=> Pyruvate. (3S)-Citramalyl-CoA <=> Acetyl-CoA + Pyruvate (R00237, EC 4.1.3.25). Catalysed by (S)-citramalyl-CoA lyase: QO259_05850.
(3S)-Citramalyl-CoA <=> Itaconyl-CoA. (3S)-Citramalyl-CoA <=> Itaconyl-CoA + H2O (R02491, EC 4.2.1.56). Catalysed by itaconyl-CoA hydratase / mesaconyl-C4 CoA hydratase: QO259_05865.
(S)-2-Methylmalate <=> (3S)-Citramalyl-CoA. Succinyl-CoA + (S)-2-Methylmalate <=> Succinate + (3S)-Citramalyl-CoA (R03154, EC 2.8.3.22). Catalysed by itaconate CoA-transferase: QO259_05855.
